Pathway: Phenylalanine, tyrosine and tryptophan biosynthesis - Mastomys coucha (southern multimammate mouse)
KEGG pathway mcoc00400
Organism: Mastomys coucha (southern multimammate mouse) (Eukaryotes > Animals > Mammals > Rodents)
Genes are placed on KEGG's reference pathway by orthology. The organism may not use every step.
Class: Metabolism > Amino acid metabolism

Reactions:
* Phenylpyruvate <=> L-Phenylalanine. L-Phenylalanine + 2-Oxoglutarate <=> Phenylpyruvate + L-Glutamate (R00694, EC 2.6.1.1, 2.6.1.5). Catalysed by tyrosine aminotransferase: Tat (116068039); aspartate aminotransferase, cytoplasmic: Got1l1 (116071270), Got1 (116103867); aspartate aminotransferase, mitochondrial: Got2 (116067862).
* 3-(4-Hydroxyphenyl)pyruvate <=> L-Tyrosine. L-Tyrosine + 2-Oxoglutarate <=> 3-(4-Hydroxyphenyl)pyruvate + L-Glutamate (R00734, EC 2.6.1.1, 2.6.1.5). Catalysed by tyrosine aminotransferase: Tat; aspartate aminotransferase, cytoplasmic: Got1l1, Got1; aspartate aminotransferase, mitochondrial: Got2.
* L-Phenylalanine => Phenylpyruvate. L-Phenylalanine + H2O + Oxygen <=> Phenylpyruvate + Ammonia + Hydrogen peroxide (R00689, EC 1.4.3.2). Catalysed by L-amino-acid oxidase: 116077959, 116095759, Il4i1 (116102147).
* L-Phenylalanine => L-Tyrosine. Tetrahydrobiopterin + L-Phenylalanine + Oxygen <=> Dihydrobiopterin + L-Tyrosine + H2O (R01795, EC 1.14.16.1). Catalysed by phenylalanine-4-hydroxylase: Pah (116076267).
* L-Tyrosine => 3-(4-Hydroxyphenyl)pyruvate. L-Tyrosine + H2O + Oxygen <=> 3-(4-Hydroxyphenyl)pyruvate + Ammonia + Hydrogen peroxide (R00729, EC 1.4.3.2). Catalysed by L-amino-acid oxidase: 116077959, 116095759, Il4i1.
